Glycerophospholipid metabolism in Campylobacter novaezeelandiae

Class: Membrane lipid metabolism. Proteins placed by automatic annotation (unreviewed entries).

Member: glycerol-3-phosphate dehydrogenase [NAD(P)(+)] (EC 1.1.1.94); glycerol-3-phosphate dehydrogenase (NAD(+)) (EC 1.1.1.8). Genes: gpsA (DU473_06415, A0A4Q9JTR5)
  sn-glycerol 3-phosphate + NAD(+) = dihydroxyacetone phosphate + NADH + H(+) [RHEA:11092]
  sn-glycerol 3-phosphate + NADP(+) = dihydroxyacetone phosphate + NADPH + H(+) [RHEA:11096]
